One subsystem of 16bestgem Fucus serratus MALE, a genome-scale metabolic model of Fucus serratus: 4 reactions and 35 genes.

1. L-Phenylalanine carboxy-lyase
   L-phenylalanine + H+ => 2-phenylethylamine + CO2  (cytosol)
   Genes: (F_serratus_M_contig1966_5746_1) or (F_serratus_M_contig292_9453_1 and F_serratus_M_contig2212_6903_1) or (F_serratus_M_contig292_9453_1) or (F_serratus_M_contig2212_6903_1) or (F_serratus_M_contig1331_2475_1) or (F_serratus_M_contig297_9587_1 and F_serratus_M_contig1331_2475_1) or (F_serratus_M_contig297_9587_1) or (F_serratus_M_contig102_265_1)

2. phenylethylamine oxidase
   2-phenylethylamine + dioxygen + H2O => phenylacetaldehyde + ammonium + hydrogen peroxide  (cytosol)
   Genes: (F_serratus_M_contig277_8905_1) or (F_serratus_M_contig636_17270_1) or (F_serratus_M_contig853_19920_1) or (F_serratus_M_contig75_18740_1) or (F_serratus_M_contig66_17565_1) or (F_serratus_M_contig43_13204_1) or (F_serratus_M_contig569_16043_1) or (F_serratus_M_contig5862_16357_1 and F_serratus_M_contig2979_9613_1 and F_serratus_M_contig1387_2787_1 and F_serratus_M_contig361_11530_1)

3. L-Phenylalanine:2-oxoglutarate aminotransferase
   L-phenylalanine + 2-oxoglutarate <=> 3-phenyl-2-oxopropanoate + L-glutamate  (cytosol)
   Genes: (F_serratus_M_contig4415_13463_1 and F_serratus_M_contig1051_544_1 and F_serratus_M_contig4415_13462_1 and F_serratus_M_contig4415_13464_1) or (F_serratus_M_contig198_5806_1) or (F_serratus_M_contig1123_1133_1) or (F_serratus_M_contig1286_2109_1) or (F_serratus_M_contig30_9735_1 and F_serratus_M_contig1063_632_1) or (F_serratus_M_contig30_9736_1 and F_serratus_M_contig30_9737_1 and F_serratus_M_contig30_9733_1 and F_serratus_M_contig30_9734_1) or (F_serratus_M_contig1063_632_1)

4. 2-oxo-3-phenylpropanoate dioxygenase
   dioxygen + 3-phenyl-2-oxopropanoate => (2-hydroxyphenyl)acetate + CO2  (cytosol)
   Genes: (F_serratus_M_contig1248_1877_1 and F_serratus_M_contig1248_1878_1 and F_serratus_M_contig4023_12517_1) or (F_serratus_M_contig1071_697_1) or (F_serratus_M_contig20_5992_1)

Genes: F_serratus_M_contig1966_5746_1, F_serratus_M_contig292_9453_1, F_serratus_M_contig2212_6903_1, F_serratus_M_contig1331_2475_1, F_serratus_M_contig297_9587_1, F_serratus_M_contig102_265_1, F_serratus_M_contig4415_13463_1, F_serratus_M_contig1051_544_1, F_serratus_M_contig4415_13462_1, F_serratus_M_contig4415_13464_1, F_serratus_M_contig198_5806_1, F_serratus_M_contig1123_1133_1, F_serratus_M_contig1286_2109_1, F_serratus_M_contig30_9735_1, F_serratus_M_contig1063_632_1, F_serratus_M_contig30_9736_1, F_serratus_M_contig30_9737_1, F_serratus_M_contig30_9733_1, F_serratus_M_contig30_9734_1, F_serratus_M_contig1248_1877_1, F_serratus_M_contig1248_1878_1, F_serratus_M_contig4023_12517_1, F_serratus_M_contig1071_697_1, F_serratus_M_contig20_5992_1, F_serratus_M_contig277_8905_1, F_serratus_M_contig636_17270_1, F_serratus_M_contig853_19920_1, F_serratus_M_contig75_18740_1, F_serratus_M_contig66_17565_1, F_serratus_M_contig43_13204_1, F_serratus_M_contig569_16043_1, F_serratus_M_contig5862_16357_1, F_serratus_M_contig2979_9613_1, F_serratus_M_contig1387_2787_1, F_serratus_M_contig361_11530_1

Subsystem: L-phenylalanine degradation IV (mammalian, via side chain)